N-acetylmuramate degradation in Devosia marina

Class: Amino-sugar metabolism. Proteins placed by automatic annotation (unreviewed entries).

Member: N-acetylmuramic acid 6-phosphate etherase (EC 4.2.1.126). Genes: murQ (GO014_13845, A0A7X3FT20)
  N-acetyl-D-muramate 6-phosphate + H2O = N-acetyl-D-glucosamine 6-phosphate + (R)-lactate [RHEA:26410]
